L-leucine biosynthesis in Nitrosospira lacus

Class: Amino-acid biosynthesis. Proteins placed by automatic annotation (unreviewed entries).

Sub-pathway: L-leucine from 3-methyl-2-oxobutanoate
Step 1 of 4: 2-isopropylmalate synthase (EC 2.3.3.13). Genes: leuA (EBAPG3_004295, A0A1W6SMN9)
  3-methyl-2-oxobutanoate + acetyl-CoA + H2O = (2S)-2-isopropylmalate + CoA + H(+) [RHEA:21524]
Step 2 of 4: 3-isopropylmalate dehydratase (EC 4.2.1.33). Genes: leuC (EBAPG3_007130, A0A1W6SP20), leuD (EBAPG3_007140, A0A1W6SP65)
  (2R,3S)-3-isopropylmalate = (2S)-2-isopropylmalate [RHEA:32287]
Step 3 of 4: 3-isopropylmalate dehydrogenase (EC 1.1.1.85). Genes: leuB (EBAPG3_007145, A0A1W6SP42)
  (2R,3S)-3-isopropylmalate + NAD(+) = 4-methyl-2-oxopentanoate + CO2 + NADH [RHEA:32271]
Step 4 of 4: branched-chain-amino-acid transaminase (EC 2.6.1.42). Genes: ilvE (EBAPG3_012680, A0A1W6SRZ5)
  L-valine + 2-oxoglutarate = 3-methyl-2-oxobutanoate + L-glutamate [RHEA:24813]
  L-leucine + 2-oxoglutarate = 4-methyl-2-oxopentanoate + L-glutamate [RHEA:18321]
  L-isoleucine + 2-oxoglutarate = (S)-3-methyl-2-oxopentanoate + L-glutamate [RHEA:24801]
